A KEGG organism pathway
Organism: Phormidium sp. PBR-2020 (Prokaryotes > Bacteria > Cyanobacteriota > Phormidium)
Genes are placed on KEGG's reference pathway by orthology. The organism may not use every step.

[Reaction sequence 1]
1) UMP <=> UDP. ATP + UMP <=> ADP + UDP (R00158, EC 2.7.4.22). Catalysed by uridylate kinase: pyrH (JWS08_14580).
2) UDP <=> UTP. ATP + UDP <=> ADP + UTP (R00156, EC 2.7.4.6). Catalysed by nucleoside-diphosphate kinase: ndk (JWS08_07330).
3) UTP => CTP. ATP + UTP + Ammonia <=> ADP + Orthophosphate + CTP (R00571, EC 6.3.4.2). Catalysed by CTP synthase: JWS08_14660. Alternatively: ATP + UTP + L-Glutamine + H2O <=> ADP + Orthophosphate + CTP + L-Glutamate (R00573, EC 6.3.4.2). Catalysed by CTP synthase: JWS08_14660.
4) CTP <=> CDP. ATP + CDP <=> ADP + CTP (R00570, EC 2.7.4.6). Catalysed by nucleoside-diphosphate kinase: ndk.

[Reaction sequence 2]
1) L-Glutamine => Carbamoyl phosphate. 2 ATP + L-Glutamine + HCO3- + H2O <=> 2 ADP + Orthophosphate + L-Glutamate + Carbamoyl phosphate (R00575, EC 6.3.5.5). Catalysed by carbamoyl-phosphate synthase large subunit: carB (JWS08_20495); carbamoyl-phosphate synthase small subunit: carA (JWS08_12745).
2) Carbamoyl phosphate => N-Carbamoyl-L-aspartate. Carbamoyl phosphate + L-Aspartate <=> Orthophosphate + N-Carbamoyl-L-aspartate (R01397, EC 2.1.3.2). Catalysed by aspartate carbamoyltransferase catalytic subunit: JWS08_21450.
3) N-Carbamoyl-L-aspartate <=> (S)-Dihydroorotate. (S)-Dihydroorotate + H2O <=> N-Carbamoyl-L-aspartate (R01993, EC 3.5.2.3). Catalysed by dihydroorotase: JWS08_04095, JWS08_21370.
4) (S)-Dihydroorotate <=> Orotate. (S)-Dihydroorotate + Fumarate <=> Orotate + Succinate (R01867, EC 1.3.98.1). Catalysed by dihydroorotate dehydrogenase (fumarate): JWS08_08745. Alternatively: (S)-Dihydroorotate + Quinone <=> Orotate + Hydroquinone (R01868, EC 1.3.5.2). Catalysed by dihydroorotate dehydrogenase: JWS08_01235.
5) Orotate + 5-Phospho-alpha-D-ribose 1-diphosphate <=> Orotidine 5'-phosphate. Orotidine 5'-phosphate + Diphosphate <=> Orotate + 5-Phospho-alpha-D-ribose 1-diphosphate (R01870, EC 2.4.2.10). Catalysed by orotate phosphoribosyltransferase: JWS08_13530; uridine monophosphate synthetase: JWS08_15865.
6) Orotidine 5'-phosphate => UMP. Orotidine 5'-phosphate <=> UMP + CO2 (R00965, EC 4.1.1.23). Catalysed by orotidine-5'-phosphate decarboxylase: pyrF (JWS08_21515); uridine monophosphate synthetase: JWS08_15865.

[Reaction sequence 3 (genes listed for only part of it)]
1) UDP => dUDP. dUDP + Thioredoxin disulfide + H2O <=> Thioredoxin + UDP (R02018, EC 1.17.4.1). Catalysed by ribonucleoside-diphosphate reductase alpha chain: JWS08_17510.
2) dUDP <=> dUTP. ATP + dUDP <=> ADP + dUTP (R02331, EC 2.7.4.6). Catalysed by nucleoside-diphosphate kinase: ndk.
3) dUTP => dUMP. Reaction R02100. No gene is listed for this step.
4) dUMP => dTMP. dUMP + 5,10-Methylenetetrahydrofolate <=> Dihydrofolate + dTMP (R02101, EC 2.1.1.45). Catalysed by thymidylate synthase: JWS08_20775.
5) dTMP => dTDP. ATP + dTMP <=> ADP + dTDP (R02094, EC 2.7.4.9). Catalysed by dTMP kinase: JWS08_10370, tmk (JWS08_13275).
6) dTDP <=> dTTP. ATP + dTDP <=> ADP + dTTP (R02093, EC 2.7.4.6). Catalysed by nucleoside-diphosphate kinase: ndk.

[Reaction sequence 4]
1) ADP => dADP. dADP + Thioredoxin disulfide + H2O <=> Thioredoxin + ADP (R02017, EC 1.17.4.1). Catalysed by ribonucleoside-diphosphate reductase alpha chain: JWS08_17510.
2) dADP => dATP. ATP + dADP <=> ADP + dATP (R01137, EC 2.7.4.6). Catalysed by nucleoside-diphosphate kinase: ndk.
3) New starting compound: GDP => dGDP. dGDP + Thioredoxin disulfide + H2O <=> GDP + Thioredoxin (R02019, EC 1.17.4.1). Catalysed by ribonucleoside-diphosphate reductase alpha chain: JWS08_17510.
4) dGDP => dGTP. ATP + dGDP <=> ADP + dGTP (R01857, EC 2.7.4.6). Catalysed by nucleoside-diphosphate kinase: ndk.
5) New starting compound: CDP => dCDP. dCDP + Thioredoxin disulfide + H2O <=> Thioredoxin + CDP (R02024, EC 1.17.4.1). Catalysed by ribonucleoside-diphosphate reductase alpha chain: JWS08_17510.
6) dCDP <=> dCTP. ATP + dCDP <=> ADP + dCTP (R02326, EC 2.7.4.6). Catalysed by nucleoside-diphosphate kinase: ndk.
7) New starting compound: UDP => dUDP. Reaction R02018 (JWS08_17510), as in step 1 of reaction sequence 3.
8) dUDP <=> dUTP. Reaction R02331 (ndk), as in step 2 of reaction sequence 3.

[Further reactions]
* Uracil => UMP. UMP + Diphosphate <=> Uracil + 5-Phospho-alpha-D-ribose 1-diphosphate (R00966, EC 2.4.2.9). Catalysed by uracil phosphoribosyltransferase: upp (JWS08_02355); pyrimidine operon attenuation protein / uracil phosphoribosyltransferase: pyrR (JWS08_18775).
* UMP => Uridine. UMP + H2O <=> Uridine + Orthophosphate (R00963, EC 3.1.3.5). Catalysed by 5'/3'-nucleotidase: surE (JWS08_07130), surE (JWS08_19420).
* dUMP => dUDP. ATP + dUMP <=> ADP + dUDP (R02098, EC 2.7.4.9). Catalysed by dTMP kinase: JWS08_10370, tmk.
* dUMP => Deoxyuridine. dUMP + H2O <=> Deoxyuridine + Orthophosphate (R02102, EC 3.1.3.5). Catalysed by 5'/3'-nucleotidase: surE.
* dTMP => Thymidine. dTMP + H2O <=> Thymidine + Orthophosphate (R01569, EC 3.1.3.5). Catalysed by 5'/3'-nucleotidase: surE.
* dTTP => dTMP. dTTP + H2O <=> dTMP + Diphosphate (R11323, EC 3.6.1.-). Catalysed by nucleoside triphosphate pyrophosphatase: maf (JWS08_09855).
* UTP => UMP. UTP + H2O <=> UMP + Diphosphate (R00662, EC 3.6.1.-). Catalysed by nucleoside triphosphate pyrophosphatase: maf.
* CTP => CMP. CTP + H2O <=> CMP + Diphosphate (R00515, EC 3.6.1.-). Catalysed by nucleoside triphosphate pyrophosphatase: maf.
* CMP => Cytidine. CMP + H2O <=> Cytidine + Orthophosphate (R00511, EC 3.1.3.5). Catalysed by 5'/3'-nucleotidase: surE.
* CMP <=> CDP. ATP + CMP <=> ADP + CDP (R00512, EC 2.7.4.25). Catalysed by pantoate ligase / CMP/dCMP kinase: JWS08_04200.
* dCMP => Deoxycytidine. dCMP + H2O <=> Deoxycytidine + Orthophosphate (R01664, EC 3.1.3.5). Catalysed by 5'/3'-nucleotidase: surE.
* dCMP <=> dCDP. ATP + dCMP <=> ADP + dCDP (R01665, EC 2.7.4.25). Catalysed by pantoate ligase / CMP/dCMP kinase: JWS08_04200.
* 2'-Deoxy-5-hydroxymethylcytidine-5'-diphosphate => 2'-Deoxy-5-hydroxymethylcytidine-5'-triphosphate. 2'-Deoxy-5-hydroxymethylcytidine-5'-diphosphate + ATP <=> 2'-Deoxy-5-hydroxymethylcytidine-5'-triphosphate + ADP (R00139, EC 2.7.4.6). Catalysed by nucleoside-diphosphate kinase: ndk.
* dCTP => dUTP. dCTP + H2O <=> dUTP + Ammonia (R02325, EC 3.5.4.13). Catalysed by dCTP deaminase: JWS08_01185, JWS08_01190.
* 3'-UMP => Uridine. 3'-UMP + H2O <=> Uridine + Orthophosphate (R01877, EC 3.1.3.6). Catalysed by 5'/3'-nucleotidase: surE.
* 3'-CMP => Cytidine. 3'-CMP + H2O <=> Cytidine + Orthophosphate (R02370, EC 3.1.3.6). Catalysed by 5'/3'-nucleotidase: surE.

This pathway is Pyrimidine metabolism - Phormidium sp. PBR-2020.
KEGG pathway phor00240
Class: Metabolism > Nucleotide metabolism

[Modules complete in this genome]
* Pyrimidine ribonucleotide biosynthesis, UMP => UDP/UTP,CDP/CTP (M00052)
